Calvin cycle

Organism: Oryza officinalis
Source: Plant Reactome R-OOF-1119519; GO: reductive pentose-phosphate cycle (GO:0019253)

Inferred computationally, by protein orthology, from the curated rice pathway; names of forms and residue numbers follow that pathway's proteins.

Part of: Carbohydrate metabolism

Steps (the source gives no order; links and order are inferred where one step's product is used by another):

Step 1. Sedoheptulose-bisphosphatase
Reaction: H2O + D-sedoheptulose-1,7-bisphosphate → Pi + D-sedoheptulose-7-phosphate
Compartment: plastid stroma
Catalyst: OfLcomp555_c0_seq1, sedoheptulose-bisphosphatase activity (EC 3.1.3.37)
Where:
  D-sedoheptulose-1,7-bisphosphate = sedoheptulose 1,7-bisphosphate(4-)
  D-sedoheptulose-7-phosphate = sedoheptulose 7-phosphate(2-)
Followed by: step 2

Step 2. Transketolase
Reaction: D-glyceraldehyde-3-phosphate + D-sedoheptulose-7-phosphate → D-ribose-5-phosphate + D-xylulose-5-phosphate
Compartment: plastid stroma
Catalyst: Homologues of transketolase (LOC_OS06G04270.1), transketolase activity (EC 2.2.1.1)
Where:
  D-glyceraldehyde-3-phosphate = glyceraldehyde 3-phosphate
  D-ribose-5-phosphate = aldehydo-D-ribose 5-phosphate
  Homologues of transketolase (LOC_OS06G04270.1) = any of OfLcomp199_c0_seq1, OfLcomp59935_c0_seq1
Followed by: step 12, step 3

Step 3. Ribose 5-phosphate epimerase
Reaction: D-ribose-5-phosphate → D-ribulose-5-phosphate
Compartment: plastid stroma
Catalyst: Ribose-5-phosphate isomerase, ribose-5-phosphate isomerase activity (EC 5.3.1.6)
Where:
  Ribose-5-phosphate isomerase = any of Homologues of ribose-5-phosphate isomerase A (LOC_OS03G56869.1), Homologues of ribose-5-phosphate isomerase A (LOC_OS07G08030.1)
  Homologues of ribose-5-phosphate isomerase A (LOC_OS03G56869.1) = any of OfLcomp4027_c0_seq4, OfLcomp4027_c0_seq2, OfLcomp4027_c0_seq1, OfLcomp4027_c0_seq3
  Homologues of ribose-5-phosphate isomerase A (LOC_OS07G08030.1) = any of OfLcomp24828_c1_seq1, OfLcomp377_c0_seq1
Followed by: step 4

Step 4. Phosphoribulokinase
Reaction: D-ribulose-5-phosphate + ATP → D-ribulose-1,5-bisphosphate + ADP
Compartment: plastid stroma
Catalyst: Homologues of phosphoribulokinase/Uridine kinase family protein (LOC_OS02G47020.1), phosphoribulokinase activity (EC 2.7.1.19)
Where:
  D-ribulose-1,5-bisphosphate = D-ribose 1,5-bisphosphate
  Homologues of phosphoribulokinase/Uridine kinase family protein (LOC_OS02G47020.1) = any of OfLcomp37850_c0_seq1, OfLcomp116_c0_seq1
Followed by: step 5

Step 5. Ribulose-bisphosphate carboxylase
Reaction: D-ribulose-1,5-bisphosphate + CO2 + H2O → 3PG + H+
Compartment: plastid stroma
Catalyst: Homologues of ribulose bisphosphate carboxylase small chain (LOC_OS12G17600.1), ribulose-bisphosphate carboxylase activity (EC 4.1.1.39)
Where:
  3PG = 3-phosphonato-D-glycerate(3-)
  Homologues of ribulose bisphosphate carboxylase small chain (LOC_OS12G17600.1) = any of OfLcomp555_c1_seq3, OfLcomp7_c1_seq7, OfLcomp7_c1_seq8, OfLcomp555_c1_seq1
Followed by: step 6

Step 6. 1,3-bisphospho-D-glycerate + ADP <=> 3-phosphoglycerate + ATP
Reaction: 3PG + ATP → ADP + 1,3-Bisphospho-D-glycerate
Compartment: plastid stroma
Catalyst: Homologues of phosphoglycerate kinase (LOC_Os01g58610), phosphoglycerate kinase activity (EC 2.7.2.3)
Where:
  1,3-Bisphospho-D-glycerate = 3-phosphonato-D-glyceroyl phosphate(4-)
  Homologues of phosphoglycerate kinase (LOC_Os01g58610) = any of OfLcomp24637_c0_seq3, OfLcomp24637_c0_seq9, OfLcomp24637_c0_seq20, OfLcomp24637_c0_seq21, OfLcomp24637_c0_seq7, OfLcomp24637_c0_seq19, OfLcomp24637_c0_seq5, OfLcomp24637_c0_seq10, OfLcomp90_c0_seq1, OfLcomp24637_c0_seq17, OfLcomp24637_c0_seq2, OfLcomp24637_c0_seq1, OfLcomp24637_c0_seq16, OfLcomp24637_c0_seq8, OfLcomp24637_c0_seq12, OfLcomp24637_c0_seq4, OfLcomp24637_c0_seq14, OfLcomp24637_c0_seq11, OfLcomp24637_c0_seq15, OfLcomp24637_c0_seq18, OfLcomp24637_c0_seq22, OfLcomp24637_c0_seq23, OfLcomp24637_c0_seq6, OfLcomp24637_c0_seq13, OfLcomp1015_c0_seq1
Follows, from another pathway: D-glyceraldehyde 3-phosphate + NAD+ + orthophosphate <=> 1,3-bisphospho-D-glycerate + NADH + H+ [cytosol] (in Cytosolic glycolysis)
Followed by: step 7

Step 7. Glyceraldehyde-3-phosphate dehydrogenase (NAD(P)) (phosphorylating)
Reaction: 1,3-Bisphospho-D-glycerate + NAD(P)H → D-glyceraldehyde-3-phosphate + NAD(P)+ + Pi
Compartment: plastid stroma
Catalyst: Homologues of GAPA (LOC_OS04G38600.1), glyceraldehyde-3-phosphate dehydrogenase (phosphorylating, [NAD(P)+] ) activity (EC 1.2.1.59)
Where:
  NAD(P)H = any of NADH, NADPH
  NAD(P)+ = any of NAD+, NADP+
  Homologues of GAPA (LOC_OS04G38600.1) = any of OfLcomp175_c0_seq1, OfLcomp175_c0_seq3
Follows, from another pathway: 1,3-bisphospho-D-glycerate + ADP <=> 3-phosphoglycerate + ATP [cytosol] (in Cytosolic glycolysis)
Followed by: step 2, step 8, step 9, step 11

Step 8. D-glyceraldehyde 3-phosphate <=> dihydroxyacetone phosphate
Reaction: D-glyceraldehyde-3-phosphate → DHAP
Compartment: plastid stroma
Catalyst: Homologues of triosephosphate isomerase (LOC_OS09G36450.1), triose-phosphate isomerase activity (EC 5.3.1.1)
Where:
  DHAP = glycerone phosphate(2-)
  Homologues of triosephosphate isomerase (LOC_OS09G36450.1) = any of OfLcomp17246_c0_seq1, OfLcomp17246_c0_seq2, OfLcomp99603_c0_seq1, OfLcomp58088_c0_seq1, OfLcomp201_c0_seq1, OfLcomp255_c0_seq1
Follows, from another pathway: Fructose 1,6-bisphosphate <=> dihydroxyacetone phosphate + glyceraldehyde 3-phosphate [cytosol] (in Cytosolic glycolysis)
Followed by: step 9

Step 9. Fructose 1,6-bisphosphate <=> dihydroxyacetone phosphate + glyceraldehyde 3-phosphate
Reaction: DHAP + D-glyceraldehyde-3-phosphate → D-Fructose 1,6-bisphosphate
Compartment: plastid stroma
Catalyst: fructose-bisphospate aldolase, fructose-bisphosphate aldolase activity (EC 4.1.2.13)
Where:
  D-Fructose 1,6-bisphosphate = beta-D-fructofuranose 1,6-bisphosphate(4-)
  fructose-bisphospate aldolase = any of Homologues of Fructose-bisphosphate aldolase (LOC_Os06g14740), OfLcomp15219_c0_seq1, Homologues of Fructose-bisphosphate aldolase (LOC_Os06g40640)
  Homologues of Fructose-bisphosphate aldolase (LOC_Os06g14740) = any of OfLcomp4307_c0_seq4, OfLcomp4307_c0_seq1, OfLcomp4307_c0_seq2, OfLcomp4307_c0_seq3
  Homologues of Fructose-bisphosphate aldolase (LOC_Os06g40640) = any of OfLcomp1279_c1_seq1, OfLcomp60889_c0_seq1, OfLcomp60889_c0_seq2, OfLcomp59882_c0_seq1, OfLcomp880_c1_seq1, OfLcomp59882_c0_seq2
Follows, from another pathway: D-glyceraldehyde 3-phosphate + NAD+ + orthophosphate <=> 1,3-bisphospho-D-glycerate + NADH + H+ [cytosol] (in Cytosolic glycolysis)
Followed by: step 10

Step 10. Fructose-bisphosphatase
Reaction: D-Fructose 1,6-bisphosphate + H2O → Fru(6)P + Pi
Compartment: plastid stroma
Catalyst: fructose-1,6-bisphosphatase, fructose 1,6-bisphosphate 1-phosphatase activity (EC 3.1.3.11)
Where:
  Fru(6)P = D-fructofuranose 6-phosphate(2-)
  fructose-1,6-bisphosphatase = any of OfLcomp1384_c0_seq1, OfLcomp8211_c0_seq1
Follows, from another pathway: Fructose 1,6-bisphosphate <=> dihydroxyacetone phosphate + glyceraldehyde 3-phosphate [cytosol] (in Cytosolic glycolysis)
Followed by: step 11

Step 11. Transketolase
Reaction: Fru(6)P + D-glyceraldehyde-3-phosphate → D-xylulose-5-phosphate + D-erythrose-4-phosphate
Compartment: plastid stroma
Catalyst: Homologues of transketolase (LOC_OS06G04270.1), transketolase activity (EC 2.2.1.1)
Followed by: step 12

Step 12. ribulose phosphate 3-epimerase
Reaction: D-xylulose-5-phosphate → D-ribulose-5-phosphate
Compartment: plastid stroma
Catalyst: OfLcomp208_c0_seq1, D-ribulose-phosphate 3-epimerase activity (EC 5.1.3.1)
Followed by: step 4

Members (62): OfLcomp1015_c0_seq1, OfLcomp116_c0_seq1, OfLcomp1279_c1_seq1, OfLcomp1384_c0_seq1, OfLcomp15219_c0_seq1, OfLcomp17246_c0_seq1, OfLcomp17246_c0_seq2, OfLcomp175_c0_seq1, OfLcomp175_c0_seq3, OfLcomp199_c0_seq1, OfLcomp201_c0_seq1, OfLcomp208_c0_seq1, OfLcomp24637_c0_seq1, OfLcomp24637_c0_seq10, OfLcomp24637_c0_seq11, OfLcomp24637_c0_seq12, OfLcomp24637_c0_seq13, OfLcomp24637_c0_seq14, OfLcomp24637_c0_seq15, OfLcomp24637_c0_seq16, OfLcomp24637_c0_seq17, OfLcomp24637_c0_seq18, OfLcomp24637_c0_seq19, OfLcomp24637_c0_seq2, OfLcomp24637_c0_seq20, OfLcomp24637_c0_seq21, OfLcomp24637_c0_seq22, OfLcomp24637_c0_seq23, OfLcomp24637_c0_seq3, OfLcomp24637_c0_seq4, OfLcomp24637_c0_seq5, OfLcomp24637_c0_seq6, OfLcomp24637_c0_seq7, OfLcomp24637_c0_seq8, OfLcomp24637_c0_seq9, OfLcomp24828_c1_seq1, OfLcomp255_c0_seq1, OfLcomp377_c0_seq1, OfLcomp37850_c0_seq1, OfLcomp4027_c0_seq1, OfLcomp4027_c0_seq2, OfLcomp4027_c0_seq3, OfLcomp4027_c0_seq4, OfLcomp4307_c0_seq1, OfLcomp4307_c0_seq2, OfLcomp4307_c0_seq3, OfLcomp4307_c0_seq4, OfLcomp555_c0_seq1, OfLcomp555_c1_seq1, OfLcomp555_c1_seq3, OfLcomp58088_c0_seq1, OfLcomp59882_c0_seq1, OfLcomp59882_c0_seq2, OfLcomp59935_c0_seq1, OfLcomp60889_c0_seq1, OfLcomp60889_c0_seq2, OfLcomp7_c1_seq7, OfLcomp7_c1_seq8, OfLcomp8211_c0_seq1, OfLcomp880_c1_seq1, OfLcomp90_c0_seq1, OfLcomp99603_c0_seq1